D-alanine biosynthesis in Thiorhodococcus minor

Class: Amino-acid biosynthesis. Proteins placed by automatic annotation (unreviewed entries).

Sub-pathway: D-alanine from L-alanine
Step 1 of 1: alanine racemase (EC 5.1.1.1). Genes: alr (G3446_07525, A0A6M0JW44)
  L-alanine = D-alanine [RHEA:20249]
